# O-Antigen nucleotide sugar biosynthesis - Sulfitobacter alexandrii
KEGG pathway suam00541
Organism: Sulfitobacter alexandrii (Prokaryotes > Bacteria > Alphaproteobacteria > Sulfitobacter)
Derived from the reference map by orthology, which does not show that the pathway is active here.
Class: Metabolism > Glycan biosynthesis and metabolism

## dTDP-L-Rha biosynthesis, Glc-1P => dTDP-L-Rha (module M00793, complete in this genome)
1) D-Glucose 1-phosphate => dTDP-glucose. dTTP + D-Glucose 1-phosphate <=> Diphosphate + dTDP-glucose (R02328, EC 2.7.7.24). Catalysed by glucose-1-phosphate thymidylyltransferase: BOO69_17665.
2) dTDP-glucose => dTDP-4-oxo-6-deoxy-D-glucose. dTDP-glucose <=> dTDP-4-oxo-6-deoxy-D-glucose + H2O (R06513, EC 4.2.1.46). Catalysed by dTDP-glucose 4,6-dehydratase: BOO69_17675.
3) dTDP-4-oxo-6-deoxy-D-glucose <=> dTDP-4-dehydro-beta-L-rhamnose (R06514, EC 5.1.3.13). Catalysed by dTDP-4-dehydrorhamnose 3,5-epimerase: BOO69_17680.
4) dTDP-4-dehydro-beta-L-rhamnose => dTDP-L-rhamnose. dTDP-L-rhamnose + NADP+ <=> dTDP-4-dehydro-beta-L-rhamnose + NADPH + H+ (R02777, EC 1.1.1.133). Catalysed by dTDP-4-dehydrorhamnose reductase: BOO69_17670.

## GDP-L-Col biosynthesis, GDP-Man => GDP-L-Col (module M01017, complete in this genome)
1) GDP-mannose => GDP-4-dehydro-6-deoxy-D-mannose. GDP-mannose <=> GDP-4-dehydro-6-deoxy-D-mannose + H2O (R00888, EC 4.2.1.47). Catalysed by GDPmannose 4,6-dehydratase: BOO69_17645.
2) GDP-4-dehydro-6-deoxy-D-mannose => GDP-4-dehydro-3,6-dideoxy-alpha-D-mannose. GDP-4-dehydro-6-deoxy-D-mannose + L-Glutamate <=> GDP-4-dehydro-3,6-dideoxy-alpha-D-mannose + 2-Oxoglutarate + Ammonia (R11409, EC 4.2.1.168). Catalysed by GDP-4-dehydro-6-deoxy-alpha-D-mannose 3-dehydratase: BOO69_17655.
3) GDP-4-dehydro-3,6-dideoxy-alpha-D-mannose => GDP-beta-L-colitose. GDP-beta-L-colitose + NAD+ <=> GDP-4-dehydro-3,6-dideoxy-alpha-D-mannose + NADH + H+ (R10420, EC 1.1.1.356). Catalysed by GDP-L-colitose synthase: BOO69_17650. Alternatively: GDP-beta-L-colitose + NADP+ <=> GDP-4-dehydro-3,6-dideoxy-alpha-D-mannose + NADPH + H+ (R10421, EC 1.1.1.356). Catalysed by GDP-L-colitose synthase: BOO69_17650.

## CMP-KDO biosynthesis, ribulose-5P => CMP-KDO (module M00063, partly present)
1) D-Ribulose 5-phosphate <=> D-Arabinose 5-phosphate. D-Arabinose 5-phosphate <=> D-Ribulose 5-phosphate (R01530, EC 5.3.1.13). Catalysed by arabinose-5-phosphate isomerase: BOO69_18485.
2) D-Arabinose 5-phosphate => 3-Deoxy-D-manno-octulosonate 8-phosphate. 3-Deoxy-D-manno-octulosonate 8-phosphate + Orthophosphate <=> Phosphoenolpyruvate + D-Arabinose 5-phosphate + H2O (R03254, EC 2.5.1.55). Catalysed by 2-dehydro-3-deoxyphosphooctonate aldolase (KDO 8-P synthase): BOO69_03540.
3) 3-Deoxy-D-manno-octulosonate 8-phosphate => 3-Deoxy-D-manno-octulosonate. Reaction R03350. No gene is listed for this step.
4) 3-Deoxy-D-manno-octulosonate => CMP-3-deoxy-D-manno-octulosonate. CTP + 3-Deoxy-D-manno-octulosonate <=> Diphosphate + CMP-3-deoxy-D-manno-octulosonate (R03351, EC 2.7.7.38). Catalysed by 3-deoxy-manno-octulosonate cytidylyltransferase (CMP-KDO synthetase): BOO69_18420.

## UDP-GalNAcA biosynthesis, UDP-GlcNAc => UDP-GalNAcA (module M01036, partly present)
1) UDP-N-acetyl-alpha-D-glucosamine => UDP-N-acetyl-2-amino-2-deoxy-D-glucuronate. UDP-N-acetyl-alpha-D-glucosamine + 2 NAD+ + H2O <=> UDP-N-acetyl-2-amino-2-deoxy-D-glucuronate + 2 NADH + 2 H+ (R00421, EC 1.1.1.136). Catalysed by UDP-N-acetyl-D-glucosamine/UDP-N-acetyl-D-galactosamine dehydrogenase: BOO69_14465.
2) UDP-N-acetyl-2-amino-2-deoxy-D-glucuronate <=> UDP-N-acetyl-D-galactosaminuronic acid. Reaction R08706. No gene is listed for this step.
3) From the substrate of step 1: UDP-N-acetyl-alpha-D-glucosamine => UDP-N-acetyl-D-galactosamine. Reaction R00418. No gene is listed for this step.
4) UDP-N-acetyl-D-galactosamine => UDP-N-acetyl-D-galactosaminuronic acid. UDP-N-acetyl-D-galactosamine + 2 NAD+ + H2O <=> UDP-N-acetyl-D-galactosaminuronic acid + 2 NADH + 2 H+ (R06894, EC 1.1.1.-). Catalysed by UDP-N-acetyl-D-glucosamine/UDP-N-acetyl-D-galactosamine dehydrogenase: BOO69_14465.

## Further reactions
  UDP-glucose => UDP-glucuronate. UDP-glucose + H2O + 2 NAD+ <=> UDP-glucuronate + 2 NADH + 2 H+ (R00286, EC 1.1.1.22). Catalysed by UDPglucose 6-dehydrogenase: BOO69_14670.
  D-Mannose 1-phosphate <=> GDP-mannose. GTP + D-Mannose 1-phosphate <=> Diphosphate + GDP-mannose (R00885, EC 2.7.7.13). Catalysed by mannose-1-phosphate guanylyltransferase / mannose-6-phosphate isomerase: BOO69_17660.
  D-Glucose 1-phosphate <=> UDP-glucose. UTP + D-Glucose 1-phosphate <=> Diphosphate + UDP-glucose (R00289, EC 2.7.7.9). Catalysed by UTP--glucose-1-phosphate uridylyltransferase: BOO69_02550, BOO69_04670, BOO69_18430.
  N-Acetyl-alpha-D-glucosamine 1-phosphate => UDP-N-acetyl-alpha-D-glucosamine. UTP + N-Acetyl-alpha-D-glucosamine 1-phosphate <=> Diphosphate + UDP-N-acetyl-alpha-D-glucosamine (R00416, EC 2.7.7.23). Catalysed by bifunctional UDP-N-acetylglucosamine pyrophosphorylase / glucosamine-1-phosphate N-acetyltransferase: BOO69_06505.

## Modules complete in this genome
  dTDP-L-Rha biosynthesis, Glc-1P => dTDP-L-Rha (M00793)
  GDP-L-Col biosynthesis, GDP-Man => GDP-L-Col (M01017)
